AMP biosynthesis via de novo pathway in Propionibacterium freudenreichii subsp. shermanii CIRM-BIA1

Class: Purine metabolism. Proteins placed by automatic annotation (unreviewed entries).

Sub-pathway: AMP from IMP
Step 1 of 2: adenylosuccinate synthase (EC 6.3.4.4). Genes: purA (PFREUD_19280, D7GFV9)
  IMP + L-aspartate + GTP = N(6)-(1,2-dicarboxyethyl)-AMP + GDP + phosphate + 2 H(+) [RHEA:15753]
Step 2 of 2: adenylosuccinate lyase (EC 4.3.2.2). Genes: purB (PFREUD_04010, D7GIL2)
  N(6)-(1,2-dicarboxyethyl)-AMP = fumarate + AMP [RHEA:16853]
  (2S)-2-[5-amino-1-(5-phospho-beta-D-ribosyl)imidazole-4-carboxamido]succinate = 5-amino-1-(5-phospho-beta-D-ribosyl)imidazole-4-carboxamide + fumarate [RHEA:23920]
